Purine nucleoside salvage in Westerdykella ornata

Class: Purine metabolism. Proteins placed by automatic annotation (unreviewed entries).

Member: purine-nucleoside phosphorylase (EC 2.4.2.1). Genes: EI97DRAFT_460728 (A0A6A6JBI6)
  a purine D-ribonucleoside + phosphate = a purine nucleobase + alpha-D-ribose 1-phosphate [RHEA:19805]
